One subsystem of EMBL GEMs Ornithinibacillus scapharcae TW25, a genome-scale metabolic model of Ornithinibacillus scapharcae TW25: 4 reactions and 4 genes.
The model file names no subsystems; reactions are grouped by the subsystem or pathway that their identifiers have in BiGG, VMH, KEGG or MetaCyc, so a group may be only a fragment of its pathway.

- ATP + Deoxyadenosine → ADP + DAMP + H+ in the cytosol. Deoxyadenosine kinase (EC 2.7.1.76), encoded by WP_010094603.1.
- ATP + Deoxyguanosine → ADP + DGMP + H+ in the cytosol. Deoxyguanosine kinase (EC 2.7.1.113, 2.7.1.145, 2.7.1.74), encoded by WP_010094602.1.
- Guanosine + H2O → Guanine + D-Ribose in the cytosol. Gnnuc (EC 3.2.2.8), encoded by WP_010098435.1.
- ATP + IDP → ADP + ITP in the cytosol. Nucleoside diphosphate kinase  ATPIDP (EC 2.7.4.6), encoded by WP_010095911.1.

Genes: WP_010094603.1, WP_010094602.1, WP_010098435.1, WP_010095911.1

Subsystem: Purine metabolism